# Multi-process regulation > Programmed Cell Death (PCD) system > BON-interacting PCD co-suppressor (BAP)

Organism: Lonicera japonica
Source: MapMan bin assignment (PLAZA 5.0)

Genes assigned to this bin (2):
- Lj9C578T12
- Lj9C578G7

Identifier: 27.2.6
Parent bin: Multi-process regulation > Programmed Cell Death (PCD) system
